Carbohydrate-active enzymes of one genome, by CAZy family (locus or protein name [GenBank protein]).
Glycoside Hydrolases (GH) in 4 proteins; GlycosylTransferases (GT) in 23 proteins; Carbohydrate Esterases (CE) in 1 proteins; Carbohydrate-Binding Modules (CBM) in 1 proteins

GH3
  CSPUT_0035 [ASM34304.1]
GH23
  CSPUT_0355 [ASM34612.1]
  CSPUT_0335 (SlT) [ASM34594.1]
GH23+CBM50+CBM50
  CSPUT_1506 (MltD) [ASM35690.1]
GT2
  CSPUT_1056 [ASM35263.1]
  CSPUT_0900 [ASM35122.1]
  CSPUT_1381 [ASM35567.1]
  CSPUT_0880 [ASM35104.1]
GT4
  CSPUT_0891 [ASM35115.1]
  CSPUT_0894 [ASM35118.1]
  CSPUT_1644 [ASM35808.1]
  CSPUT_1383 [ASM35569.1]
  CSPUT_0878 (PglJ) [ASM35102.1]
  CSPUT_0879 (Pglh1) [ASM35103.1]
  CSPUT_0876 (PglA) [ASM35100.1]
  CSPUT_0881 (Pglh2) [ASM35105.1]
GT19
  CSPUT_1427 (LpxB) [ASM35612.1]
GT25
  CSPUT_0882 [ASM35106.1]
GT28
  CSPUT_0863 (MurG) [ASM35087.1]
GT30
  CSPUT_1231 (KdtA) [ASM35429.1]
GT51
  CSPUT_1493 (PbpA) [ASM35677.1]
GT66
  CSPUT_0877 (PglB) [ASM35101.1]
GT119
  CSPUT_1078 (RodA) [ASM35285.1]
  CSPUT_0862 (FtsW) [ASM35086.1]
GT121
  CSPUT_0892 [ASM35116.1]
GTnc
  CSPUT_1382 [ASM35568.1]
  CSPUT_1600 (PseG) [ASM35770.1]
CE11
  CSPUT_0209 (LpxC) [ASM34473.1]

The entry described above is Campylobacter sputorum subsp. sputorum bv. RM3237.